# Estrogen signaling pathway - Ovis aries (sheep)
KEGG pathway oas04915
Organism: Ovis aries (sheep) (Eukaryotes > Animals > Mammals > Artiodactyla)
Genes are placed on KEGG's reference pathway by orthology. The organism may not use every step.
Class: Organismal Systems > Endocrine system

Estrogens are steroid hormones that regulate a plethora of physiological processes in mammals, including reproduction, cardiovascular protection, bone integrity, cellular homeostasis, and behavior. Estrogen mediates its cellular actions through two signaling pathways classified as "nuclear-initiated steroid signaling" and "membrane-initiated steroid signaling". In the "nuclear" pathway, estrogen binds either ERalpha or ERbeta, which in turn translocates to the nucleus, binds DNA at ERE elements and activates the expression of ERE-dependent genes. In "membrane" pathway, Estrogen can exert its actions through a subpopulation of ER at the plasma membrane (mER) or novel G-protein coupled E2 receptors (GPER). Upon activation of these receptors various signaling pathways (i.e. Ca2+, cAMP, protein kinase cascades) are rapidly activated and ultimately influence downstream transcription factors.

[Interactions and regulation (reference wiring, genes placed by orthology)]
Key: -> activation, -| inhibition, => induced expression, =| repressed expression, --- binding, -+- dissociation, ..> indirect effect, -/- lost interaction, ... state change.
Estradiol-17beta --- ESR1/ESR2
Estradiol-17beta -> GPER1
GPER1 -> GNAS/101102411 [GNAS]
GNAS/101102411 [GNAS] -> SRC; ADCY1 group (ADCY1, ADCY2, ADCY3, ADCY4, ADCY5, ADCY6, ADCY7, ADCY8, ADCY9)
SRC -> MMP2/MMP9
MMP2/MMP9 -> HBEGF
HBEGF -> HBEGF
HBEGF -> EGFR
EGFR -> SHC1 group (SHC1, SHC2, SHC3, SHC4); PIK3CB group (PIK3CB, PIK3CA, PIK3CD, PIK3R2, PIK3R1, PIK3R3)
SHC1 group -> GRB2/114110058 [GRB2]
GRB2/114110058 [GRB2] -> SOS2/SOS1
SOS2/SOS1 -> HRAS group (HRAS, KRAS, NRAS, 114114919 [HRAS])
HRAS group -> RAF1
RAF1 -> MAP2K1/MAP2K2
MAP2K1/MAP2K2 -> MAPK1/MAPK3
MAPK1/MAPK3 -> ESR1/ESR2; CREB1 group (CREB1, ATF2, ATF4, CREB3L4, CREB3L2, CREB3L3, CREB3L1, CREB3, CREB5, ATF6B) (phosphorylation)
ESR1/ESR2 --- FOS/JUN/SP1
PIK3CB group -> AKT1/AKT3/AKT2 (indirect effect)
ADCY1 group -> 3',5'-Cyclic AMP
3',5'-Cyclic AMP -> PRKACB/PRKACA
PRKACB/PRKACA -| RAF1
the complex of NCOA1/NCOA2/NCOA3 + ESR1/ESR2 => BCL2; EBAG9; KRT35 group (KRT35, K38, KRT27, KRT33A, KRT17, KRT40, KRT39, KRT32, KRT12, KRT9, KRT18, KRT24, KRT26, KRT20, KRT23, KRT36, KRT13, KRT15, KRT19, KRT14, KRT25, KRT28, V15, 100526781 [KRT1], 100526782 [KRT1], 101108147 [KRT1], 101115571 [KRT1], 101118712 [KRT1], 105609000 [KRT1]); CTSD; TFF1; PGR; GREB1
the complex of NCOA1/NCOA2/NCOA3 + ESR1/ESR2 => TFF1; PGR; TGFA; RARA
POMC -> OPRM1
OPRM1 -> GNAI2 group (GNAI2, GNAI3, GNAI1, GNAO1)
GNAI2 group -> KCNJ3 group (KCNJ3, KCNJ6, KCNJ9, KCNJ5)
4-Aminobutanoate -> GABBR2/GABBR1
GABBR2/GABBR1 -> GNAI2 group
GRM1 -> GNAQ
GNAQ -> PLCB1 group (PLCB1, PLCB4, PLCB2, PLCB3)
PLCB1 group -> Diacylglycerol; D-myo-Inositol 1,4,5-trisphosphate
D-myo-Inositol 1,4,5-trisphosphate -> ITPR1/ITPR2/ITPR3
Diacylglycerol -> PRKCD
PRKCD -> ADCY1 group
PRKACB/PRKACA -| KCNJ3 group
PRKACB/PRKACA -> CREB1 group (phosphorylation)
Calcium cation -> CALML4 group (CALML4, CALM1, CALM3, CALML6, CALM2, 101105840 [CALM], 105614854 [CALM], 121820456 [CALM])
CALML4 group -> NOS3
NOS3 -> Nitric oxide
Nitric oxide -> CREB1 group
Estradiol-17beta -> ESR1/ESR2
ESR1/ESR2 -> SRC
SRC -> PIK3CB group; HRAS group
AKT1/AKT3/AKT2 -> NOS3

[Genes]
PIK3CB (101109759): phosphatidylinositol 4,5-bisphosphate 3-kinase catalytic subunit beta isoform [K00922; EC 2.7.1.153]
PIK3CA (101110015): phosphatidylinositol 4,5-bisphosphate 3-kinase catalytic subunit alpha isoform [K00922; EC 2.7.1.153]
PIK3CD (101117348): phosphatidylinositol 4,5-bisphosphate 3-kinase catalytic subunit delta isoform isoform X3 [K00922; EC 2.7.1.153]
CTSD (443060): cathepsin D isoform X2 [K01379; EC 3.4.23.5]
MMP2 (443115): 72 kDa type IV collagenase precursor [K01398; EC 3.4.24.24]
MMP9 (100192422): matrix metalloproteinase-9 [K01403; EC 3.4.24.35]
BCL2 (101119602): apoptosis regulator Bcl-2 isoform X1 [K02161]
CALML4 (100037684): calmodulin-like protein 4 isoform X1 [K02183]
101105840: calmodulin [K02183]
CALM1 (101115216): calmodulin-1 isoform X2 [K02183]
CALM3 (101116338): calmodulin-3 [K02183]
CALML6 (101123572): LOW QUALITY PROTEIN: calmodulin-like protein 6 [K02183]
105614854: calmodulin-alpha [K02183]
121820456: calmodulin-1-like [K02183]
CALM2 (443230): calmodulin [K02183]
PIK3R2 (101111546): phosphatidylinositol 3-kinase regulatory subunit beta isoform X2 [K02649]
PIK3R1 (101121455): phosphatidylinositol 3-kinase regulatory subunit alpha isoform X3 [K02649]
PIK3R3 (101123247): phosphatidylinositol 3-kinase regulatory subunit gamma isoform X1 [K02649]
HRAS (101104357): GTPase HRas isoform X1 [K02833]
114114919: GTPase HRas-like [K02833]
SOS2 (101102732): son of sevenless homolog 2 isoform X1 [K03099]
SOS1 (101118865): son of sevenless homolog 1 isoform X2 [K03099]
HSPA1A (100913152): heat shock 70 kDa protein 1A/1B [K03283]
101102392: LOW QUALITY PROTEIN: heat shock cognate 71 kDa protein-like [K03283]
HSPA6 (101107064): heat shock 70 kDa protein 6 [K03283]
HSPA8 (101112844): heat shock cognate 71 kDa protein [K03283]
HSPA1L (101117117): heat shock 70 kDa protein 1-like [K03283]
114110979: heat shock cognate 71 kDa protein-like [K03283]
121815981: heat shock 70 kDa protein 1B [K03283]
HSP90AA1 (100127209): heat shock protein HSP 90-alpha isoform X2 [K04079]
HSP90AB1 (101117797): heat shock protein HSP 90-beta [K04079]
OPRM1 (101104758): mu-type opioid receptor [K04215]
GPER1 (114110561): G-protein coupled estrogen receptor 1 [K04246]
PRKACB (101108785): cAMP-dependent protein kinase catalytic subunit beta isoform X1 [K04345; EC 2.7.11.11]
PRKACA (443094): cAMP-dependent protein kinase catalytic subunit alpha [K04345; EC 2.7.11.11]
EGFR (780479): epidermal growth factor receptor isoform X1 [K04361; EC 2.7.10.1]
GRB2 (101109893): growth factor receptor-bound protein 2 isoform X5 [K04364]
114110058: growth factor receptor-bound protein 2 [K04364]
RAF1 (101103190): RAF proto-oncogene serine/threonine-protein kinase [K04366; EC 2.7.11.1]
MAP2K1 (101123635): dual specificity mitogen-activated protein kinase kinase 1 isoform X2 [K04368; EC 2.7.12.2]
MAP2K2 (101113846): dual specificity mitogen-activated protein kinase kinase 2 isoform X1 [K04369; EC 2.7.12.2]
MAPK1 (101115485): mitogen-activated protein kinase 1 isoform X2 [K04371; EC 2.7.11.24]
MAPK3 (101123008): mitogen-activated protein kinase 3 [K04371; EC 2.7.11.24]
ATF4 (100216465): cyclic AMP-dependent transcription factor ATF-4 [K04374]
FOS (443218): protein c-Fos [K04379]
JUN (443219): transcription factor Jun [K04448]
ATF2 (101108548): cyclic AMP-dependent transcription factor ATF-2 isoform X1 [K04450]
AKT1 (100294652): RAC-alpha serine/threonine-protein kinase [K04456; EC 2.7.11.1]
AKT3 (101118462): RAC-gamma serine/threonine-protein kinase isoform X2 [K04456; EC 2.7.11.1]
AKT2 (101119242): RAC-beta serine/threonine-protein kinase [K04456; EC 2.7.11.1]
GNAO1 (101119495): guanine nucleotide-binding protein G(o) subunit alpha isoform X1 [K04534]
GRM1 (443101): metabotropic glutamate receptor 1 isoform X1 [K04603]
GABBR2 (101103544): gamma-aminobutyric acid type B receptor subunit 2 isoform X1 [K04615]
GABBR1 (101110007): gamma-aminobutyric acid type B receptor subunit 1 isoform X1 [K04615]
GNAI2 (100302341): guanine nucleotide-binding protein G(i) subunit alpha-2 [K04630]
GNAI3 (101103693): guanine nucleotide-binding protein G(i) subunit alpha-3 [K04630]
GNAI1 (101116393): guanine nucleotide-binding protein G(i) subunit alpha-1 [K04630]
101102411: neuroendocrine secretory protein 55 [K04632]
GNAS (101115640): guanine nucleotide-binding protein G(s) subunit alpha isoforms short isoform X5 [K04632]
GNAQ (101112295): guanine nucleotide-binding protein G(q) subunit alpha [K04634]
SP1 (101104139): transcription factor Sp1 isoform X1 [K04684]
ITPR1 (101108864): inositol 1,4,5-trisphosphate receptor type 1 isoform X4 [K04958]
ITPR2 (101113317): inositol 1,4,5-trisphosphate receptor type 2 isoform X2 [K04959]
ITPR3 (114109674): inositol 1,4,5-trisphosphate receptor type 3 isoform X2 [K04960]
KCNJ3 (101115095): G protein-activated inward rectifier potassium channel 1 isoform X1 [K04997]
KCNJ5 (101116101): G protein-activated inward rectifier potassium channel 4 [K04999]
KCNJ6 (101117719): G protein-activated inward rectifier potassium channel 2 [K05000]
KCNJ9 (101102032): G protein-activated inward rectifier potassium channel 3 [K05002]
POMC (443212): pro-opiomelanocortin precursor [K05228]
SRC (101103084): proto-oncogene tyrosine-protein kinase Src isoform X1 [K05704; EC 2.7.10.2]
PLCB1 (101103585): 1-phosphatidylinositol 4,5-bisphosphate phosphodiesterase beta-1 isoform X1 [K05858; EC 3.1.4.11]
PLCB4 (101106864): 1-phosphatidylinositol 4,5-bisphosphate phosphodiesterase beta-4 isoform X9 [K05858; EC 3.1.4.11]
PLCB2 (101113074): 1-phosphatidylinositol 4,5-bisphosphate phosphodiesterase beta-2 isoform X1 [K05858; EC 3.1.4.11]
PLCB3 (101116105): 1-phosphatidylinositol 4,5-bisphosphate phosphodiesterase beta-3 [K05858; EC 3.1.4.11]
CREB1 (443118): cyclic AMP-responsive element-binding protein 1 isoform X1 [K05870]
PRKCD (101107639): protein kinase C delta type isoform X1 [K06068; EC 2.7.11.13]
SHC1 (101113548): SHC-transforming protein 1 isoform X1 [K06279]
KRT35 (100141296): keratin, type I cuticular Ha5 [K07604]
K38 (100141297): keratin 38 [K07604]
KRT27 (100141298): keratin, type I cytoskeletal 27 [K07604]
KRT33A (100294614): keratin 33 [K07604]
KRT17 (100303604): keratin, type I cytoskeletal 17 [K07604]
100526781: keratin, type I microfibrillar 48 kDa, component 8C-1 [K07604]
100526782: keratin 33B [K07604]
KRT40 (100526785): keratin, type I cytoskeletal 40 [K07604]
KRT39 (100526786): keratin, type I cytoskeletal 39 [K07604]
KRT32 (100526788): keratin, type I cuticular Ha2 [K07604]
KRT12 (101106606): keratin, type I cytoskeletal 12 [K07604]
KRT9 (101107880): keratin, type I cytoskeletal 9 [K07604]
KRT18 (101108117): keratin, type I cytoskeletal 18 [K07604]
101108147: LOW QUALITY PROTEIN: keratin, type I cytoskeletal 16 [K07604]
KRT24 (101110156): keratin, type I cytoskeletal 24 [K07604]
KRT26 (101110427): keratin, type I cytoskeletal 26 [K07604]
KRT20 (101111109): keratin, type I cytoskeletal 20 [K07604]
KRT23 (101111379): keratin, type I cytoskeletal 23 isoform X1 [K07604]
101115571: keratin, type I cytoskeletal 18-like [K07604]
KRT36 (101117175): keratin, type I cuticular Ha6 [K07604]
KRT13 (101117431): keratin, type I cytoskeletal 13 [K07604]
KRT15 (101117682): keratin, type I cytoskeletal 15 [K07604]
KRT19 (101117946): keratin, type I cytoskeletal 19 [K07604]
KRT14 (101118459): keratin, type I cytoskeletal 14 [K07604]
101118712: keratin, type I cytoskeletal 42 isoform X1 [K07604]
105609000: LOW QUALITY PROTEIN: keratin, type I cytoskeletal 18-like [K07604]
KRT25 (443079): keratin, type I cytoskeletal 25 [K07604]
KRT28 (443080): keratin, type I cytoskeletal 28 [K07604]
V15 (443487): keratin, type I microfibrillar 48 kDa, component 8C-1 [K07604]
KRAS (101114005): GTPase KRas isoform X1 [K07827]
NRAS (101102438): GTPase NRas [K07828]
ADCY1 (101117327): adenylate cyclase type 1 isoform X1 [K08041; EC 4.6.1.1]
ADCY2 (101102089): adenylate cyclase type 2 [K08042; EC 4.6.1.1]
ADCY3 (101108203): adenylate cyclase type 3 isoform X1 [K08043; EC 4.6.1.1]
ADCY4 (101119139): adenylate cyclase type 4 isoform X1 [K08044; EC 4.6.1.1]
ADCY5 (105602258): adenylate cyclase type 5 [K08045; EC 4.6.1.1]
ADCY6 (101105735): adenylate cyclase type 6 isoform X2 [K08046; EC 4.6.1.1]
ADCY7 (101112667): adenylate cyclase type 7 isoform X7 [K08047; EC 4.6.1.1]
ADCY8 (101121944): adenylate cyclase type 8 isoform X1 [K08048; EC 4.6.1.1]
ADCY9 (101122401): adenylate cyclase type 9 [K08049; EC 4.6.1.1]
HBEGF (101118185): proheparin-binding EGF-like growth factor [K08523]
RARA (101107973): retinoic acid receptor alpha isoform X2 [K08527]
ESR1 (443228): estrogen receptor [K08550]
ESR2 (443066): estrogen receptor beta [K08551]
PGR (443444): progesterone receptor [K08556]
TGFA (101106508): protransforming growth factor alpha isoform X2 [K08774]
CREB5 (101112976): cyclic AMP-responsive element-binding protein 5 isoform X2 [K09047]
CREB3L4 (101107485): cyclic AMP-responsive element-binding protein 3-like protein 4 isoform X2 [K09048]
CREB3L2 (101108743): cyclic AMP-responsive element-binding protein 3-like protein 2 [K09048]
CREB3L3 (101113586): cyclic AMP-responsive element-binding protein 3-like protein 3 isoform X1 [K09048]
CREB3L1 (101113882): cyclic AMP-responsive element-binding protein 3-like protein 1 [K09048]
CREB3 (101114243): cyclic AMP-responsive element-binding protein 3 [K09048]
ATF6B (101113631): cyclic AMP-dependent transcription factor ATF-6 beta isoform X2 [K09049]
NCOA1 (101107264): nuclear receptor coactivator 1 isoform X5 [K09101; EC 2.3.1.48]
HSP90B1 (101111703): endoplasmin isoform X2 [K09487]
FKBP4 (101114010): peptidyl-prolyl cis-trans isomerase FKBP4 [K09571; EC 5.2.1.8]
FKBP5 (101118565): peptidyl-prolyl cis-trans isomerase FKBP5 isoform X1 [K09571; EC 5.2.1.8]
NCOA2 (101104249): nuclear receptor coactivator 2 [K11255]
NCOA3 (101119237): nuclear receptor coactivator 3 isoform X2 [K11256; EC 2.3.1.48]
NOS3 (443077): nitric oxide synthase 3 isoform X1 [K13242; EC 1.14.13.39]
SHC2 (101113847): SHC-transforming protein 2 [K17447]
SHC3 (101107936): SHC-transforming protein 3 [K17448]
SHC4 (101110241): SHC-transforming protein 4 isoform X1 [K17449]
EBAG9 (101117425): estrogen receptor-binding fragment-associated gene 9 protein [K22455]
TFF1 (101104450): trefoil factor 1 [K22456]
GREB1 (101120397): growth regulating estrogen receptor binding 1 [K27477]
